Organism: Paenilisteria rustica. Proteins placed by automatic annotation (unreviewed entries).

Sub-pathway: 1-deoxy-D-xylulose 5-phosphate from D-glyceraldehyde 3-phosphate and pyruvate
Step 1 of 1: 1-deoxy-D-xylulose-5-phosphate synthase (EC 2.2.1.7). Genes: dxs (HPK16_03265, A0A7W1YF82)
  D-glyceraldehyde 3-phosphate + pyruvate + H(+) = 1-deoxy-D-xylulose 5-phosphate + CO2 [RHEA:12605]

Pathway: 1-deoxy-D-xylulose 5-phosphate biosynthesis (metabolic intermediate biosynthesis) in Paenilisteria rustica.
